(R)-mevalonate biosynthesis in Methanospirillum lacunae

Class: Metabolic intermediate biosynthesis. Proteins placed by automatic annotation (unreviewed entries).

Sub-pathway: (R)-mevalonate from acetyl-CoA
Step 3 of 3: hydroxymethylglutaryl-CoA reductase (NADPH) (EC 1.1.1.34). Genes: hmgA (DK846_14365, A0A2V2MQR5)
  (R)-mevalonate + 2 NADP(+) + CoA = (3S)-3-hydroxy-3-methylglutaryl-CoA + 2 NADPH + 2 H(+) [RHEA:15989]
